Organism: Fusarium kuroshium. Proteins placed by automatic annotation (unreviewed entries).

Sub-pathway: phosphatidylglycerol from CDP-diacylglycerol
Step 1 of 2: CDP-diacylglycerol--glycerol-3-phosphate 1-phosphatidyltransferase (EC 2.7.8.5). Genes: CDV36_013354 (A0A3M2RP66)
  a CDP-1,2-diacyl-sn-glycerol + sn-glycerol 3-phosphate = a 1,2-diacyl-sn-glycero-3-phospho-(1'-sn-glycero-3'-phosphate) + CMP + H(+) [RHEA:12593]

Pathway: phosphatidylglycerol biosynthesis (phospholipid metabolism) in Fusarium kuroshium.
